A KEGG organism pathway
Organism: Thermoanaerobacterium saccharolyticum (Prokaryotes > Bacteria > Clostridia > Thermoanaerobacterium)
Derived from the reference map by orthology, which does not show that the pathway is active here.

## Genes
Tsac_2762: RNA binding S1 domain protein [K02945]
Tsac_1811: ribosomal protein S2 [K02967]
Tsac_1017: ribosomal protein S3 [K02982]
Tsac_1039: ribosomal protein S4 [K02986]
Tsac_1389: ribosomal protein S4 [K02986]
Tsac_1028: ribosomal protein S5 [K02988]
Tsac_0530: 30S ribosomal protein S6 [K02990]
Tsac_1007: ribosomal protein S7 [K02992]
Tsac_1025: ribosomal protein S8 [K02994]
Tsac_1047: ribosomal protein S9 [K02996]
Tsac_1010: 30S ribosomal protein S10 [K02946]
Tsac_1038: 30S ribosomal protein S11 [K02948]
Tsac_1006: ribosomal protein S12 [K02950]
Tsac_1037: 30S ribosomal protein S13 [K02952]
Tsac_1024: ribosomal protein S14 [K02954]
Tsac_1833: ribosomal protein S15 [K02956]
Tsac_1763: 30S ribosomal protein S16 [K02959]
Tsac_1020: 30S ribosomal protein S17 [K02961]
Tsac_0528: 30S ribosomal protein S18 [K02963]
Tsac_1015: ribosomal protein S19 [K02965]
Tsac_2070: 30S ribosomal protein S20 [K02968]
Tsac_2052: 30S ribosomal protein S21 [K02970]
Tsac_1000: ribosomal protein L1 [K02863]
Tsac_1014: ribosomal protein L2 [K02886]
Tsac_1011: 50S ribosomal protein L3 [K02906]
Tsac_1012: ribosomal protein L4/L1e [K02926]
Tsac_1023: ribosomal protein L5 [K02931]
Tsac_1026: ribosomal protein L6 [K02933]
Tsac_1002: 50S ribosomal protein L7/L12 [K02935]
Tsac_0524: 50S ribosomal protein L9 [K02939]
Tsac_1001: 50S ribosomal protein L10 [K02864]
Tsac_0999: ribosomal protein L11 [K02867]
Tsac_1046: ribosomal protein L13 [K02871]
Tsac_1021: ribosomal protein L14 [K02874]
Tsac_1030: ribosomal protein L15 [K02876]
Tsac_1018: 50S ribosomal protein L16 [K02878]
Tsac_1041: 50S ribosomal protein L17 [K02879]
Tsac_1027: ribosomal protein L18 [K02881]
Tsac_1767: 50S ribosomal protein L19 [K02884]
Tsac_2198: 50S ribosomal protein L20 [K02887]
Tsac_2108: 50S ribosomal protein L21 [K02888]
Tsac_1016: ribosomal protein L22 [K02890]
Tsac_1013: Ribosomal protein L25/L23 [K02892]
Tsac_1022: ribosomal protein L24 [K02895]
Tsac_1227: 50S ribosomal protein L25 [K02897]
Tsac_2106: 50S ribosomal protein L27 [K02899]
Tsac_1732: 50S ribosomal protein L28 [K02902]
Tsac_1019: ribosomal protein L29 [K02904]
Tsac_1029: ribosomal protein L30 [K02907]
Tsac_0325: 50S ribosomal protein L31 [K02909]
Tsac_1747: 50S ribosomal protein L32 [K02911]
Tsac_2199: 50S ribosomal protein L35 [K02916]
Tsac_1036: 50S ribosomal protein L36 [K02919]
Tsac_1005: ribosomal protein L7Ae/L30e/S12e/Gadd45 [K07590]
Tsac_R0065: 16S ribosomal RNA [K01977]
Tsac_R0064: 16S ribosomal RNA [K01977]
Tsac_R0063: 16S ribosomal RNA [K01977]
Tsac_R0067: 16S ribosomal RNA [K01977]
Tsac_R0066: 16S ribosomal RNA [K01977]
Tsac_R0058: 23S ribosomal RNA [K01980]
Tsac_R0061: 23S ribosomal RNA [K01980]
Tsac_R0059: 23S ribosomal RNA [K01980]
Tsac_R0062: 23S ribosomal RNA [K01980]
Tsac_R0060: 23S ribosomal RNA [K01980]
Tsac_R0068: 5S ribosomal RNA [K01985]
Tsac_R0069: 5S ribosomal RNA [K01985]
Tsac_R0070: 5S ribosomal RNA [K01985]

Name of this pathway: Ribosome - Thermoanaerobacterium saccharolyticum
KEGG pathway tsh03010
Class: Genetic Information Processing > Translation
